# Tomm6
Organism: Mus musculus (translated from human by orthology)
Evidence: text mining, prediction, high-throughput screens or automatic expansion of pathway diagrams; not curated as such by hand
Identifier: Q9CQN3
Protein name: Mitochondrial import receptor subunit TOM6 homolog

Text-mined or predicted regulation:
Transcription factors without a cited paper, each regulates transcription of Tomm6: Ctcf, Pax5, Rad21 [ENCODE-proximal]; Tgif2 [ReMap, DoRothEA confidence D]